# Solute transport > carrier-mediated transport > APC superfamily > NCS-1 family > nucleobase cation transporter (PLUTO)

Organism: Sequoiadendron giganteum
Source: MapMan bin assignment (PLAZA 5.0)

Genes assigned to this bin (1):
- SEGI_35570

Identifier: 24.2.3.2.1
Parent bin: Solute transport > carrier-mediated transport > APC superfamily > NCS-1 family
